Fatty acid biosynthesis in Bradyrhizobium lablabi

Class: Lipid metabolism. Proteins placed by automatic annotation (unreviewed entries).

Member: enoyl-[acyl-carrier-protein] reductase (NADH) (EC 1.3.1.9). Genes: CQ14_31860 (A0A0R3N7E2), SAMN05444159_1776 (A0A1M6MX51), SAMN05444159_3755 (A0A1M6U128), SAMN05444159_4347 (A0A1M6VT75)
  a 2,3-saturated acyl-[ACP] + NAD(+) = a (2E)-enoyl-[ACP] + NADH + H(+) [RHEA:10240]
Member: enoyl-[acyl-carrier-protein] reductase (NADH) (EC 1.3.1.9); trans-2-enoyl-CoA reductase (NAD(+)) (EC 1.3.1.44). Genes: fabV (CQ14_12095, A0A0R3MIX5)
  a 2,3-saturated acyl-[ACP] + NAD(+) = a (2E)-enoyl-[ACP] + NADH + H(+) [RHEA:10240]
  a 2,3-saturated acyl-CoA + NAD(+) = a (2E)-enoyl-CoA + NADH + H(+) [RHEA:18177]
Member: beta-ketoacyl-[acyl-carrier-protein] synthase III (EC 2.3.1.180). Genes: fabH (CQ14_22615, A0A0R3MUW1), fabH (SAMN05444159_7147, A0A1M7EFF1)
  malonyl-[ACP] + acetyl-CoA + H(+) = 3-oxobutanoyl-[ACP] + CO2 + CoA [RHEA:12080]
Member: 3-hydroxyacyl-[acyl-carrier-protein] dehydratase (EC 4.2.1.59); trans-2-decenoyl-[acyl-carrier-protein] isomerase (EC 5.3.3.14). Genes: fabA (CQ14_12105, A0A0R3MA98), fabA (SAMN05444159_3757, A0A1M6U1C1)
  a (3R)-hydroxyacyl-[ACP] = a (2E)-enoyl-[ACP] + H2O [RHEA:13097]
  (3R)-hydroxydecanoyl-[ACP] = (2E)-decenoyl-[ACP] + H2O [RHEA:41860]
  (2E)-decenoyl-[ACP] = (3Z)-decenoyl-[ACP] [RHEA:23568]
Member: 3-oxoacyl-[acyl-carrier-protein] reductase (EC 1.1.1.100). Genes: CQ14_18190 (A0A0R3N732), SAMN05444159_0406 (A0A1M6IM41)
  a (3R)-hydroxyacyl-[ACP] + NADP(+) = a 3-oxoacyl-[ACP] + NADPH + H(+) [RHEA:17397]
Member: beta-ketoacyl-[acyl-carrier-protein] synthase I (EC 2.3.1.41); beta-ketoacyl-[acyl-carrier-protein] synthase II (EC 2.3.1.179). Genes: CQ14_18200 (A0A0R3N6J7), SAMN05444159_0404 (A0A1M6IM65)
  a fatty acyl-[ACP] + malonyl-[ACP] + H(+) = a 3-oxoacyl-[ACP] + holo-[ACP] + CO2 [RHEA:22836]
  (9Z)-hexadecenoyl-[ACP] + malonyl-[ACP] + H(+) = 3-oxo-(11Z)-octadecenoyl-[ACP] + holo-[ACP] + CO2 [RHEA:55040]
Other members. Genes: CQ14_39620 (A0A0R3MBK8), acpP (CQ14_18195, A0A0R3N138), SAMN05444159_0256 (A0A1M6I827), acpP (SAMN05444159_0405, A0A1M6IMC3), SAMN05444159_6568 (A0A1M7CQ24)
